# Fatty acid degradation - Frateuria soli
KEGG pathway fsg00071
Organism: Frateuria soli (Prokaryotes > Bacteria > other Gammaproteobacteria > Frateuria)
The steps and any description are KEGG's general ones. This genome's genes are matched to them by orthology.
Class: Metabolism > Lipid metabolism

beta-Oxidation (module M00087, complete in this genome)
(1) Palmitoyl-CoA => trans-Hexadec-2-enoyl-CoA. Palmitoyl-CoA + FAD <=> trans-Hexadec-2-enoyl-CoA + FADH2 (R01279, EC 1.3.99.-). Catalysed by acyl-CoA dehydrogenase: LQ771_11955.
(2) trans-Hexadec-2-enoyl-CoA <=> (S)-3-Hydroxyhexadecanoyl-CoA. (S)-3-Hydroxyhexadecanoyl-CoA <=> trans-Hexadec-2-enoyl-CoA + H2O (R04738, EC 4.2.1.17). Catalysed by 3-hydroxyacyl-CoA dehydrogenase / enoyl-CoA hydratase / 3-hydroxybutyryl-CoA epimerase: LQ771_07990.
(3) (S)-3-Hydroxyhexadecanoyl-CoA <=> 3-Oxopalmitoyl-CoA. (S)-3-Hydroxyhexadecanoyl-CoA + NAD+ <=> 3-Oxopalmitoyl-CoA + NADH + H+ (R04737, EC 1.1.1.35). Catalysed by 3-hydroxyacyl-CoA dehydrogenase / enoyl-CoA hydratase / 3-hydroxybutyryl-CoA epimerase: LQ771_07990; 3-hydroxyacyl-CoA dehydrogenase: LQ771_07430.
(4) 3-Oxopalmitoyl-CoA <=> Tetradecanoyl-CoA + Acetyl-CoA. Tetradecanoyl-CoA + Acetyl-CoA <=> CoA + 3-Oxopalmitoyl-CoA (R03991, EC 2.3.1.16). Catalysed by acetyl-CoA acyltransferase: LQ771_07435.
(5) Tetradecanoyl-CoA => trans-Tetradec-2-enoyl-CoA. Tetradecanoyl-CoA + FAD <=> trans-Tetradec-2-enoyl-CoA + FADH2 (R03990, EC 1.3.99.-). Catalysed by acyl-CoA dehydrogenase: LQ771_11955.
(6) trans-Tetradec-2-enoyl-CoA <=> (S)-3-Hydroxytetradecanoyl-CoA. (S)-3-Hydroxytetradecanoyl-CoA <=> trans-Tetradec-2-enoyl-CoA + H2O (R04740, EC 4.2.1.17). Catalysed by 3-hydroxyacyl-CoA dehydrogenase / enoyl-CoA hydratase / 3-hydroxybutyryl-CoA epimerase: LQ771_07990.
(7) (S)-3-Hydroxytetradecanoyl-CoA <=> 3-Oxotetradecanoyl-CoA. (S)-3-Hydroxytetradecanoyl-CoA + NAD+ <=> 3-Oxotetradecanoyl-CoA + NADH (R04739, EC 1.1.1.35). Catalysed by 3-hydroxyacyl-CoA dehydrogenase / enoyl-CoA hydratase / 3-hydroxybutyryl-CoA epimerase: LQ771_07990; 3-hydroxyacyl-CoA dehydrogenase: LQ771_07430.
(8) 3-Oxotetradecanoyl-CoA <=> Lauroyl-CoA + Acetyl-CoA. Lauroyl-CoA + Acetyl-CoA <=> CoA + 3-Oxotetradecanoyl-CoA (R03858, EC 2.3.1.16). Catalysed by acetyl-CoA acyltransferase: LQ771_07435.
(9) Lauroyl-CoA => 2-trans-Dodecenoyl-CoA. Lauroyl-CoA + FAD <=> 2-trans-Dodecenoyl-CoA + FADH2 (R03857, EC 1.3.99.-). Catalysed by acyl-CoA dehydrogenase: LQ771_11955.
(10) 2-trans-Dodecenoyl-CoA <=> (S)-3-Hydroxydodecanoyl-CoA. (S)-3-Hydroxydodecanoyl-CoA <=> 2-trans-Dodecenoyl-CoA + H2O (R04170, EC 4.2.1.17). Catalysed by 3-hydroxyacyl-CoA dehydrogenase / enoyl-CoA hydratase / 3-hydroxybutyryl-CoA epimerase: LQ771_07990.
(11) (S)-3-Hydroxydodecanoyl-CoA <=> 3-Oxododecanoyl-CoA. (S)-3-Hydroxydodecanoyl-CoA + NAD+ <=> 3-Oxododecanoyl-CoA + NADH + H+ (R04741, EC 1.1.1.35). Catalysed by 3-hydroxyacyl-CoA dehydrogenase / enoyl-CoA hydratase / 3-hydroxybutyryl-CoA epimerase: LQ771_07990; 3-hydroxyacyl-CoA dehydrogenase: LQ771_07430.
(12) 3-Oxododecanoyl-CoA <=> Decanoyl-CoA + Acetyl-CoA. Decanoyl-CoA + Acetyl-CoA <=> CoA + 3-Oxododecanoyl-CoA (R04742, EC 2.3.1.16). Catalysed by acetyl-CoA acyltransferase: LQ771_07435.
(13) Decanoyl-CoA => trans-Dec-2-enoyl-CoA. Decanoyl-CoA + FAD <=> trans-Dec-2-enoyl-CoA + FADH2 (R04754, EC 1.3.99.-). Catalysed by acyl-CoA dehydrogenase: LQ771_11955.
(14) trans-Dec-2-enoyl-CoA <=> (S)-Hydroxydecanoyl-CoA. (S)-Hydroxydecanoyl-CoA <=> trans-Dec-2-enoyl-CoA + H2O (R04744, EC 4.2.1.17). Catalysed by 3-hydroxyacyl-CoA dehydrogenase / enoyl-CoA hydratase / 3-hydroxybutyryl-CoA epimerase: LQ771_07990.
(15) (S)-Hydroxydecanoyl-CoA <=> 3-Oxodecanoyl-CoA. (S)-Hydroxydecanoyl-CoA + NAD+ <=> 3-Oxodecanoyl-CoA + NADH + H+ (R04743, EC 1.1.1.35). Catalysed by 3-hydroxyacyl-CoA dehydrogenase: LQ771_07430.
(16) 3-Oxodecanoyl-CoA <=> Octanoyl-CoA + Acetyl-CoA. Octanoyl-CoA + Acetyl-CoA <=> CoA + 3-Oxodecanoyl-CoA (R03778, EC 2.3.1.16). Catalysed by acetyl-CoA acyltransferase: LQ771_07435.
(17) Octanoyl-CoA => trans-Oct-2-enoyl-CoA. Octanoyl-CoA + FAD <=> trans-Oct-2-enoyl-CoA + FADH2 (R03777, EC 1.3.99.-). Catalysed by acyl-CoA dehydrogenase: LQ771_11955.
(18) trans-Oct-2-enoyl-CoA <=> (S)-3-Hydroxyoctanoyl-CoA. (S)-3-Hydroxyoctanoyl-CoA <=> trans-Oct-2-enoyl-CoA + H2O (R04746, EC 4.2.1.17). Catalysed by 3-hydroxyacyl-CoA dehydrogenase / enoyl-CoA hydratase / 3-hydroxybutyryl-CoA epimerase: LQ771_07990.
(19) (S)-3-Hydroxyoctanoyl-CoA <=> 3-Oxooctanoyl-CoA. (S)-3-Hydroxyoctanoyl-CoA + NAD+ <=> 3-Oxooctanoyl-CoA + NADH + H+ (R04745, EC 1.1.1.35). Catalysed by 3-hydroxyacyl-CoA dehydrogenase / enoyl-CoA hydratase / 3-hydroxybutyryl-CoA epimerase: LQ771_07990; 3-hydroxyacyl-CoA dehydrogenase: LQ771_07430.
(20) 3-Oxooctanoyl-CoA <=> Hexanoyl-CoA + Acetyl-CoA. Hexanoyl-CoA + Acetyl-CoA <=> CoA + 3-Oxooctanoyl-CoA (R04747, EC 2.3.1.16). Catalysed by acetyl-CoA acyltransferase: LQ771_07435.
(21) Hexanoyl-CoA => trans-Hex-2-enoyl-CoA. Hexanoyl-CoA + FAD <=> trans-Hex-2-enoyl-CoA + FADH2 (R04751, EC 1.3.99.-). Catalysed by acyl-CoA dehydrogenase: LQ771_11955.
(22) trans-Hex-2-enoyl-CoA <=> (S)-Hydroxyhexanoyl-CoA. (S)-Hydroxyhexanoyl-CoA <=> trans-Hex-2-enoyl-CoA + H2O (R04749, EC 4.2.1.17). Catalysed by 3-hydroxyacyl-CoA dehydrogenase / enoyl-CoA hydratase / 3-hydroxybutyryl-CoA epimerase: LQ771_07990.
(23) (S)-Hydroxyhexanoyl-CoA <=> 3-Oxohexanoyl-CoA. (S)-Hydroxyhexanoyl-CoA + NAD+ <=> 3-Oxohexanoyl-CoA + NADH + H+ (R04748, EC 1.1.1.35). Catalysed by 3-hydroxyacyl-CoA dehydrogenase / enoyl-CoA hydratase / 3-hydroxybutyryl-CoA epimerase: LQ771_07990; 3-hydroxyacyl-CoA dehydrogenase: LQ771_07430.
(24) 3-Oxohexanoyl-CoA <=> Butanoyl-CoA + Acetyl-CoA. Acetyl-CoA + Butanoyl-CoA <=> CoA + 3-Oxohexanoyl-CoA (R01177, EC 2.3.1.16, 2.3.1.9). Catalysed by acetyl-CoA C-acetyltransferase: LQ771_10485, LQ771_14695; acetyl-CoA acyltransferase: LQ771_07435.
(25) Butanoyl-CoA => Crotonoyl-CoA. Butanoyl-CoA + FAD <=> FADH2 + Crotonoyl-CoA (R01175, EC 1.3.99.-). Catalysed by acyl-CoA dehydrogenase: LQ771_11955.
(26) Crotonoyl-CoA <=> (S)-3-Hydroxybutanoyl-CoA. (S)-3-Hydroxybutanoyl-CoA <=> Crotonoyl-CoA + H2O (R03026, EC 4.2.1.17). Catalysed by 3-hydroxyacyl-CoA dehydrogenase / enoyl-CoA hydratase / 3-hydroxybutyryl-CoA epimerase: LQ771_07990.
(27) (S)-3-Hydroxybutanoyl-CoA <=> Acetoacetyl-CoA. (S)-3-Hydroxybutanoyl-CoA + NAD+ <=> Acetoacetyl-CoA + NADH + H+ (R01975, EC 1.1.1.35). Catalysed by 3-hydroxyacyl-CoA dehydrogenase / enoyl-CoA hydratase / 3-hydroxybutyryl-CoA epimerase: LQ771_07990; 3-hydroxyacyl-CoA dehydrogenase: LQ771_07430.
(28) Acetoacetyl-CoA <=> Acetyl-CoA. 2 Acetyl-CoA <=> CoA + Acetoacetyl-CoA (R00238, EC 2.3.1.16, 2.3.1.9). Catalysed by acetyl-CoA C-acetyltransferase: LQ771_10485, LQ771_14695; acetyl-CoA acyltransferase: LQ771_07435.

Further reactions
  Hexadecanoic acid <=> Palmitoyl-CoA. ATP + Hexadecanoic acid + CoA <=> AMP + Palmitoyl-CoA + Diphosphate (R01280, EC 6.2.1.3). Catalysed by long-chain-fatty-acid---CoA ligase: LQ771_05525.
  (S)-3-Hydroxybutanoyl-CoA <=> (R)-3-Hydroxybutanoyl-CoA (R03276, EC 5.1.2.3). Catalysed by 3-hydroxyacyl-CoA dehydrogenase / enoyl-CoA hydratase / 3-hydroxybutyryl-CoA epimerase: LQ771_07990.
  Glutaryl-CoA => Crotonoyl-CoA. Glutaryl-CoA + FAD <=> FADH2 + Crotonoyl-CoA + CO2 (R02487, EC 1.3.8.6). Catalysed by glutaryl-CoA dehydrogenase: LQ771_04460.
  Primary alcohol <=> Aldehyde. Primary alcohol + NAD+ <=> Aldehyde + NADH + H+ (R00623, EC 1.1.1.1). Catalysed by S-(hydroxymethyl)glutathione dehydrogenase / alcohol dehydrogenase: LQ771_13965; alcohol dehydrogenase, propanol-preferring: LQ771_07205.
  Aldehyde <=> Fatty acid. Aldehyde + NAD+ + H2O <=> Fatty acid + NADH + H+ (R00631, EC 1.2.1.3). Catalysed by aldehyde dehydrogenase (NAD+): LQ771_08375.
  Oxidized rubredoxin => Reduced rubredoxin. 2 Reduced rubredoxin + NAD+ + H+ <=> 2 Oxidized rubredoxin + NADH (R02000, EC 1.18.1.3). Catalysed by 3-phenylpropionate/trans-cinnamate dioxygenase ferredoxin reductase component: LQ771_13380.

Modules complete in this genome
  beta-Oxidation, acyl-CoA synthesis (M00086)
  beta-Oxidation (M00087)
